Organism: Lachnobacterium bovis. Proteins placed by automatic annotation (unreviewed entries).

Member: tRNA (guanine(46)-N(7))-methyltransferase (EC 2.1.1.33). Genes: trmB (SAMN02910429_02273, A0A1H9UVW0)
  guanosine(46) in tRNA + S-adenosyl-L-methionine = N(7)-methylguanosine(46) in tRNA + S-adenosyl-L-homocysteine [RHEA:42708]

Pathway: N(7)-methylguanine-tRNA biosynthesis (trna modification) in Lachnobacterium bovis.
